Organism: Setaria italica
Source: MapMan bin assignment (PLAZA 5.0)

Kinase (3):
Seita.2G408100, Seita.3G402400, Seita.3G008600

MapMan bin: Secondary metabolism > terpenoids > methylerythritol phosphate (MEP) pathway > 1-deoxy-d-xylulose 5-phosphate import
Identifier: 9.1.2.1
Parent bin: Secondary metabolism > terpenoids > methylerythritol phosphate (MEP) pathway
Child terms with annotated genes: Secondary metabolism > terpenoids > methylerythritol phosphate (MEP) pathway > 1-deoxy-d-xylulose 5-phosphate import > D-xylulose kinase (3)
